Chorismate biosynthesis in Paenibacillus lutimineralis

Class: Metabolic intermediate biosynthesis. Proteins placed by automatic annotation (unreviewed entries).

Sub-pathway: chorismate from D-erythrose 4-phosphate and phosphoenolpyruvate
Step 2 of 7: 3-dehydroquinate synthase (EC 4.2.3.4). Genes: aroB (EI981_10360, A0A3S9UWX0)
  7-phospho-2-dehydro-3-deoxy-D-arabino-heptonate = 3-dehydroquinate + phosphate [RHEA:21968]
Step 3 of 7: 3-dehydroquinate dehydratase (EC 4.2.1.10). Genes: aroQ (EI981_09795, A0A3Q9I829)
  3-dehydroquinate = 3-dehydroshikimate + H2O [RHEA:21096]
Step 4 of 7: shikimate dehydrogenase (NADP(+)) (EC 1.1.1.25); quinate/shikimate dehydrogenase [NAD(P)(+)] (EC 1.1.1.282); quinate/shikimate dehydrogenase (NAD(+)) (EC 1.1.1.24). Genes: aroE (EI981_07715, A0A3S9UVK0)
  shikimate + NADP(+) = 3-dehydroshikimate + NADPH + H(+) [RHEA:17737]
  L-quinate + NAD(+) = 3-dehydroquinate + NADH + H(+) [RHEA:22364]
  shikimate + NAD(+) = 3-dehydroshikimate + NADH + H(+) [RHEA:17741]
Step 5 of 7: shikimate kinase (EC 2.7.1.71). Genes: aroK (EI981_09085, A0A3Q9I7M8)
  shikimate + ATP = 3-phosphoshikimate + ADP + H(+) [RHEA:13121]
Step 6 of 7: 3-phosphoshikimate 1-carboxyvinyltransferase (EC 2.5.1.19). Genes: aroA (EI981_09090, A0A3Q9IBN4)
  3-phosphoshikimate + phosphoenolpyruvate = 5-O-(1-carboxyvinyl)-3-phosphoshikimate + phosphate [RHEA:21256]
Step 7 of 7: chorismate synthase (EC 4.2.3.5). Genes: aroC (EI981_10355, A0A3Q9I886)
  5-O-(1-carboxyvinyl)-3-phosphoshikimate = chorismate + phosphate [RHEA:21020]
